Organism: Lactuca sativa
Source: MapMan bin assignment (PLAZA 5.0)

Genes assigned to this bin (3):
- Lsat_1_v5_gn_2_75441
- Lsat_1_v5_gn_7_92181
- Lsat_1_v5_gn_9_93860

MapMan bin: Lipid metabolism > lipid degradation > fatty acid degradation > glyoxylate cycle > aconitase
Identifier: 5.7.3.6.2
Parent bin: Lipid metabolism > lipid degradation > fatty acid degradation > glyoxylate cycle
